Organism: Thermochaetoides thermophila DSM 1495. Proteins placed by automatic annotation (unreviewed entries).

Sub-pathway: nicotinate D-ribonucleotide from nicotinate
Step 1 of 1: nicotinate phosphoribosyltransferase (EC 6.3.4.21). Genes: CTHT_0058370 (G0SCT6)
  5-phospho-alpha-D-ribose 1-diphosphate + nicotinate + ATP + H2O = nicotinate beta-D-ribonucleotide + ADP + phosphate + diphosphate [RHEA:36163]

Sub-pathway: quinolinate from L-kynurenine
Step 1 of 3: kynurenine 3-monooxygenase (EC 1.14.13.9). Genes: BNA4 (CTHT_0017800, G0S2M8)
  L-kynurenine + NADPH + O2 + H(+) = 3-hydroxy-L-kynurenine + NADP(+) + H2O [RHEA:20545]
Step 2 of 3: kynureninase (EC 3.7.1.3). Genes: BNA5 (CTHT_0027010, G0S6V5)
  3-hydroxy-L-kynurenine + H2O = 3-hydroxyanthranilate + L-alanine + H(+) [RHEA:25143]
  L-kynurenine + H2O = anthranilate + L-alanine + H(+) [RHEA:16813]
Step 3 of 3: 3-hydroxyanthranilate 3,4-dioxygenase (EC 1.13.11.6). Genes: BNA1 (CTHT_0056690, G0SCC1)
  3-hydroxyanthranilate + O2 = (2Z,4Z)-2-amino-3-carboxymuconate 6-semialdehyde [RHEA:17953]

Sub-pathway: nicotinate D-ribonucleotide from quinolinate
Step 1 of 1: nicotinate-nucleotide diphosphorylase (carboxylating) (EC 2.4.2.19). Genes: CTHT_0014810 (G0S1U1)
  nicotinate beta-D-ribonucleotide + CO2 + diphosphate = quinolinate + 5-phospho-alpha-D-ribose 1-diphosphate + 2 H(+) [RHEA:12733]

Sub-pathway: deamido-NAD(+) from nicotinate D-ribonucleotide
Step 1 of 1: nicotinate-nucleotide adenylyltransferase (EC 2.7.7.18); nicotinamide-nucleotide adenylyltransferase (EC 2.7.7.1). Genes: CTHT_0044330 (G0S929)
  nicotinate beta-D-ribonucleotide + ATP + H(+) = deamido-NAD(+) + diphosphate [RHEA:22860]
  beta-nicotinamide D-ribonucleotide + ATP + H(+) = diphosphate + NAD(+) [RHEA:21360]

Sub-pathway: NAD(+) from deamido-NAD(+) (L-Gln route)
Step 1 of 1: NAD(+) synthase (glutamine-hydrolyzing) (EC 6.3.5.1). Genes: CTHT_0066730 (G0SGL2)
  deamido-NAD(+) + L-glutamine + ATP + H2O = L-glutamate + AMP + diphosphate + NAD(+) + H(+) [RHEA:24384]

Pathway: NAD(+) biosynthesis (cofactor biosynthesis) in Thermochaetoides thermophila DSM 1495.
